Organism: Streptococcus periodonticum. Proteins placed by automatic annotation (unreviewed entries).

Sub-pathway: (S)-lactate from pyruvate
Step 1 of 1: L-lactate dehydrogenase (EC 1.1.1.27). Genes: ldh (EHW89_04650, A0A3S9MRI2)
  (S)-lactate + NAD(+) = pyruvate + NADH + H(+) [RHEA:23444]

Pathway: pyruvate fermentation to lactate (fermentation) in Streptococcus periodonticum.
